Galactose metabolism in Faecalibacterium langellae

Class: Carbohydrate metabolism. Proteins placed by automatic annotation (unreviewed entries).

Member: UDP-glucose--hexose-1-phosphate uridylyltransferase (EC 2.7.7.12). Genes: galT (CGS46_10005, A0A2A6ZA51)
  alpha-D-galactose 1-phosphate + UDP-alpha-D-glucose = alpha-D-glucose 1-phosphate + UDP-alpha-D-galactose [RHEA:13989]
Member: UDP-glucose 4-epimerase (EC 5.1.3.2). Genes: galE (CGS46_03805, A0A2A6ZCG7)
  UDP-alpha-D-glucose = UDP-alpha-D-galactose [RHEA:22168]
